# Ether lipid metabolism - Culicoides brevitarsis
KEGG pathway cbri00565
Organism: Culicoides brevitarsis (Eukaryotes > Animals > Insects > Diptera)
The steps and any description are KEGG's general ones. This genome's genes are matched to them by orthology.
Class: Metabolism > Lipid metabolism

Reactions:
- 1-(1-Alkenyl)-sn-glycero-3-phosphocholine => sn-Glycero-3-phosphocholine. 1-(1-Alkenyl)-sn-glycero-3-phosphocholine + H2O <=> Aldehyde + sn-Glycero-3-phosphocholine (R02745, EC 3.3.2.2). Catalysed by alkenylglycerophosphocholine hydrolase: 134834484.
- sn-Glycero-3-phosphoethanolamine => 1-(1-Alkenyl)-sn-glycero-3-phosphoethanolamine. 1-(1-Alkenyl)-sn-glycero-3-phosphoethanolamine + H2O <=> Aldehyde + sn-Glycero-3-phosphoethanolamine (R03415, EC 3.3.2.2). Catalysed by alkenylglycerophosphocholine hydrolase: 134834484.
- O-1-Alk-1-enyl-2-acyl-sn-glycero-3-phosphoethanolamine => 1-(1-Alkenyl)-sn-glycero-3-phosphoethanolamine. O-1-Alk-1-enyl-2-acyl-sn-glycero-3-phosphoethanolamine + H2O <=> 1-(1-Alkenyl)-sn-glycero-3-phosphoethanolamine + Carboxylate (R07379, EC 3.1.1.4). Catalysed by secretory phospholipase A2: 134826962, 134829152, GXIVsPLA2 (134830991), 134833832, 134838512; calcium-independent phospholipase A2: 134833396, 134838475.
- O-1-Alk-1-enyl-2-acyl-sn-glycero-3-phosphoethanolamine <=> 1-Alkenyl-2-acylglycerol. O-1-Alk-1-enyl-2-acyl-sn-glycero-3-phosphoethanolamine + CMP <=> 1-Alkenyl-2-acylglycerol + CDP-ethanolamine (R07384, EC 2.7.8.1). Catalysed by ethanolaminephosphotransferase: 134829527, 134830269; choline/ethanolamine phosphotransferase: bbc (134827955).
- O-1-Alk-1-enyl-2-acyl-sn-glycero-3-phosphoethanolamine => 2-Acyl-1-(1-alkenyl)-sn-glycero-3-phosphate. O-1-Alk-1-enyl-2-acyl-sn-glycero-3-phosphoethanolamine + H2O <=> 2-Acyl-1-(1-alkenyl)-sn-glycero-3-phosphate + Ethanolamine (R07385, EC 3.1.4.4). Catalysed by phospholipase D1/2: Pld (134827500); phospholipase D3/4: 134833416.
- 1-Alkyl-2-acetyl-sn-glycerol => 2-Acetyl-1-alkyl-sn-glycero-3-phosphocholine. CDP-choline + 1-Alkyl-2-acetyl-sn-glycerol <=> CMP + 2-Acetyl-1-alkyl-sn-glycero-3-phosphocholine (R04321, EC 2.7.8.2). Catalysed by choline/ethanolamine phosphotransferase: bbc.
- 2-Acetyl-1-alkyl-sn-glycero-3-phosphocholine => 1-Organyl-2-lyso-sn-glycero-3-phosphocholine. 2-Acetyl-1-alkyl-sn-glycero-3-phosphocholine + H2O <=> 1-Organyl-2-lyso-sn-glycero-3-phosphocholine + Acetate (R04452, EC 3.1.1.47). Catalysed by platelet-activating factor acetylhydrolase IB subunit alpha: Lis-1 (134831470), 134836502; platelet-activating factor acetylhydrolase IB subunit beta/gamma: Paf-AHalpha (134831009).
- 1-Organyl-2-lyso-sn-glycero-3-phosphocholine => 2-Acetyl-1-alkyl-sn-glycero-3-phosphocholine. Acetyl-CoA + 1-Organyl-2-lyso-sn-glycero-3-phosphocholine <=> CoA + 2-Acetyl-1-alkyl-sn-glycero-3-phosphocholine (R03437, EC 2.3.1.67). Catalysed by lysophosphatidylcholine acyltransferase / lyso-PAF acetyltransferase: LPCAT (134833629).
- 1-Organyl-2-lyso-sn-glycero-3-phosphocholine => 1-Radyl-2-acyl-sn-glycero-3-phosphocholine. Acyl-CoA + 1-Organyl-2-lyso-sn-glycero-3-phosphocholine <=> CoA + 1-Radyl-2-acyl-sn-glycero-3-phosphocholine (R03438, EC 2.3.1.23). Catalysed by lysophosphatidylcholine acyltransferase / lyso-PAF acetyltransferase: LPCAT.
- 1-Radyl-2-acyl-sn-glycero-3-phosphocholine => 1-Organyl-2-lyso-sn-glycero-3-phosphocholine. 1-Radyl-2-acyl-sn-glycero-3-phosphocholine + H2O <=> 1-Organyl-2-lyso-sn-glycero-3-phosphocholine + Carboxylate (R07387, EC 3.1.1.4). Catalysed by secretory phospholipase A2: 134826962, 134829152, GXIVsPLA2, 134833832, 134838512; calcium-independent phospholipase A2: 134833396, 134838475.
- 2-Acyl-1-alkyl-sn-glycero-3-phosphate => 1-Alkyl-2-acylglycerol. 2-Acyl-1-alkyl-sn-glycero-3-phosphate + H2O <=> 1-Alkyl-2-acylglycerol + Orthophosphate (R04162, EC 3.1.3.4). Catalysed by phospholipid phosphatase: 134827151, 134834741, 134835425, 134835617.
- 1-Alkyl-2-acylglycerol => 1-Alkyl-2-acylglycerophosphoethanolamine. CDP-ethanolamine + 1-Alkyl-2-acylglycerol <=> CMP + 1-Alkyl-2-acylglycerophosphoethanolamine (R06364, EC 2.7.8.1). Catalysed by ethanolaminephosphotransferase: 134829527, 134830269; choline/ethanolamine phosphotransferase: bbc.
- 1-Alkyl-2-acylglycerophosphoethanolamine => O-1-Alk-1-enyl-2-acyl-sn-glycero-3-phosphoethanolamine. 1-Alkyl-2-acylglycerophosphoethanolamine + 2 Ferrocytochrome b5 + Oxygen + 2 H+ <=> O-1-Alk-1-enyl-2-acyl-sn-glycero-3-phosphoethanolamine + 2 Ferricytochrome b5 + 2 H2O (R04571, EC 1.14.19.77). Catalysed by plasmanylethanolamine desaturase: Kua (134837686).
- 1-Alkyl-2-acylglycerol => 1-Radyl-2-acyl-sn-glycero-3-phosphocholine. 1-Alkyl-2-acylglycerol + CDP-choline <=> 1-Radyl-2-acyl-sn-glycero-3-phosphocholine + CMP (R07389, EC 2.7.8.2). Catalysed by choline/ethanolamine phosphotransferase: bbc.
- Acylglycerone phosphate => O-Alkylglycerone phosphate. Acylglycerone phosphate + Long-chain alcohol <=> O-Alkylglycerone phosphate + Long-chain acid anion (R04311, EC 2.5.1.26). Catalysed by alkyldihydroxyacetonephosphate synthase: Agps (134834860).
